CoA synthesis in Esox lucius
Subsystem of 8010 (GEMsforTrophicLevels), a genome-scale metabolic model of Esox lucius. It holds 4 reactions and 2 genes.

1. Pantothenate Kinase, Mitochondrial (PNTKm), EC 2.7.1.33
   ATP + pantothenate => ADP + H+ + D-4-phosphopantothenate  (mitochondria)
   Genes: pank2
   Evidence: PMID 11479594, 11923312, 12554685

2. Pyrophasphatase (Dephospho Coenzyme A, Extracellular) (DPCOAPPe), EC 3.6.1.9
   H2O + dephospho-CoA => AMP + 2 H+ + phosphopantetheine  (extracellular)

3. Phosphatase, Extracellular (PAN4PPe), EC 3.1.3.-
   H2O + phosphopantetheine => Pi + pantetheine  (extracellular)

4. Phosphopantothenate-Cysteine Ligase (PPNCL3), EC 3.1.3.4
   ATP + cysteine + D-4-phosphopantothenate => (R)-4-phosphopantothenoyl-cysteine + AMP + H+ + PPi  (cytosol)
   Genes: ppcs

Genes: pank2, ppcs